A KEGG organism pathway
Organism: Oratosquilla oratoria (Japanese mantis shrimp) (Eukaryotes > Animals > other Arthropods > Crustaceans)
Derived from the reference map by orthology, which does not show that the pathway is active here.
Only part of this genome's gene assignments is listed here.

## Reaction sequence 1
(1) Ethanolamine => Ethanolamine phosphate. ATP + Ethanolamine <=> ADP + Ethanolamine phosphate (R01468, EC 2.7.1.82). Catalysed by ethanolamine kinase: 143021597.
(2) Ethanolamine phosphate => CDP-ethanolamine. CTP + Ethanolamine phosphate <=> Diphosphate + CDP-ethanolamine (R02038, EC 2.7.7.14). Catalysed by ethanolamine-phosphate cytidylyltransferase: Pect (143037970).
(3) CDP-ethanolamine => Phosphatidylethanolamine. CDP-ethanolamine + 1,2-Diacyl-sn-glycerol <=> CMP + Phosphatidylethanolamine (R02057, EC 2.7.8.1). Catalysed by ethanolaminephosphotransferase: 143034006.

## Further reactions
* Choline => Acetylcholine. Acetyl-CoA + Choline <=> CoA + Acetylcholine (R01023, EC 2.3.1.6). Catalysed by choline O-acetyltransferase: 143027054.
* Phosphatidylcholine => Phosphatidate. Phosphatidylcholine + H2O <=> Phosphatidate + Choline (R01310, EC 3.1.4.4). Catalysed by phospholipase D1/2: 143040639; phospholipase D3/4: 143033323.
* Phosphatidate => 1,2-Diacyl-sn-glycerol. Phosphatidate + H2O <=> 1,2-Diacyl-sn-glycerol + Orthophosphate (R02239, EC 3.1.3.4). Catalysed by phospholipid phosphatase: 143025532; phosphatidate phosphatase LPIN: Lpin (143021071); diacylglycerol diphosphate phosphatase / phosphatidate phosphatase: 143036564.
* 1,2-Diacyl-sn-glycerol => Phosphatidate. ATP + 1,2-Diacyl-sn-glycerol <=> ADP + Phosphatidate (R02240, EC 2.7.1.107). Catalysed by diacylglycerol kinase (ATP): Dgkepsilon (143020665), rdgA (143038565), Dgk (143041488), 143041668.
* Phosphatidylcholine => 1-Acyl-sn-glycero-3-phosphocholine. Phosphatidylcholine + H2O <=> 1-Acyl-sn-glycero-3-phosphocholine + Fatty acid (R01315, EC 3.1.1.4). Catalysed by calcium-independent phospholipase A2: iPLA2-VIA (143023638), 143040052.
* 1-Acyl-sn-glycero-3-phosphocholine => Phosphatidylcholine. Acyl-CoA + 1-Acyl-sn-glycero-3-phosphocholine <=> CoA + Phosphatidylcholine (R01318, EC 2.3.1.23). Catalysed by lysophosphatidylcholine acyltransferase / lyso-PAF acetyltransferase: LPCAT (143036818); lysophospholipid acyltransferase 5: nes (143020251).
* 1-Acyl-sn-glycero-3-phosphocholine => sn-Glycero-3-phosphocholine. 1-Acyl-sn-glycero-3-phosphocholine + H2O <=> sn-Glycero-3-phosphocholine + Fatty acid (R02746, EC 3.1.1.5). Catalysed by lysophospholipid hydrolase: sws (143031128).
* sn-Glycerol 3-phosphate <=> Glycerone phosphate. sn-Glycerol 3-phosphate + NAD+ <=> Glycerone phosphate + NADH + H+ (R00842, EC 1.1.1.8). Catalysed by glycerol-3-phosphate dehydrogenase (NAD+): Gpdh1 (143036362).
* Glycerone phosphate => Acylglycerone phosphate. Acyl-CoA + Glycerone phosphate <=> CoA + Acylglycerone phosphate (R01013, EC 2.3.1.42). Catalysed by glyceronephosphate O-acyltransferase: Gnpat (143027666).
* 1-Acyl-sn-glycerol 3-phosphate => Phosphatidate. Phosphatidate + CoA <=> 1-Acyl-sn-glycerol 3-phosphate + Acyl-CoA (R02241, EC 2.3.1.51). Catalysed by lysophosphatidate acyltransferase: Agpat1 (143037950); lysocardiolipin and lysophospholipid acyltransferase: 143034415; lysophospholipid acyltransferase 1/2: oys (143040006); lysophosphatidiate acyltransferase: 143040426.
* sn-Glycerol 3-phosphate <=> Glycerone phosphate. sn-Glycerol 3-phosphate + FAD <=> Glycerone phosphate + FADH2 (R00848, EC 1.1.5.3). Catalysed by glycerol-3-phosphate dehydrogenase: Gpo1 (143027227).
* sn-Glycerol 3-phosphate => 1-Acyl-sn-glycerol 3-phosphate. sn-Glycerol 3-phosphate + Acyl-CoA <=> 1-Acyl-sn-glycerol 3-phosphate + CoA (R00851, EC 2.3.1.15). Catalysed by glycerol-3-phosphate O-acyltransferase 1/2: mino (143022092).
* Phosphatidylcholine => Phosphatidylserine. Phosphatidylcholine + L-Serine <=> Phosphatidylserine + Choline (R07377). Catalysed by phosphatidylserine synthase 1: 143032365.
* 2-Acyl-sn-glycero-3-phosphocholine => sn-Glycero-3-phosphocholine. 2-Acyl-sn-glycero-3-phosphocholine + H2O <=> sn-Glycero-3-phosphocholine + Fatty acid (R02747, EC 3.1.1.5). Catalysed by lysophospholipase II: Apt1 (143022113); lysophospholipid hydrolase: sws.
* Phosphatidylethanolamine => Phosphatidate. Phosphatidylethanolamine + H2O <=> Ethanolamine + Phosphatidate (R02051, EC 3.1.4.4). Catalysed by phospholipase D1/2: 143040639; phospholipase D3/4: 143033323.
* Phosphatidylethanolamine => Ethanolamine phosphate + 1,2-Diacyl-sn-glycerol. Phosphatidylethanolamine + H2O <=> 1,2-Diacyl-sn-glycerol + Ethanolamine phosphate (R02052, EC 3.1.4.62). Catalysed by sphingomyelin synthase / ceramide phosphoethanolamine synthase / phosphatidylethanolamine phospholipase C: 143036842; ceramide phosphoethanolamine synthase / phosphatidylethanolamine phospholipase C: 143038501.
* Ethanolamine phosphate => Acetaldehyde. Ethanolamine phosphate + H2O <=> Acetaldehyde + Ammonia + Orthophosphate (R00748, EC 4.2.3.2). Catalysed by ethanolamine-phosphate phospho-lyase: 143029302.
* Ethanolamine phosphate => N-Methylethanolamine phosphate. S-Adenosyl-L-methionine + Ethanolamine phosphate <=> S-Adenosyl-L-homocysteine + N-Methylethanolamine phosphate (R02037, EC 2.1.1.103). Catalysed by phosphoethanolamine N-methyltransferase: 143019996.
* N-Methylethanolamine phosphate => Phosphodimethylethanolamine. S-Adenosyl-L-methionine + N-Methylethanolamine phosphate <=> S-Adenosyl-L-homocysteine + Phosphodimethylethanolamine (R06868, EC 2.1.1.103). Catalysed by phosphoethanolamine N-methyltransferase: 143019996.
* Phosphodimethylethanolamine => Choline phosphate. S-Adenosyl-L-methionine + Phosphodimethylethanolamine <=> S-Adenosyl-L-homocysteine + Choline phosphate (R06869, EC 2.1.1.103). Catalysed by phosphoethanolamine N-methyltransferase: 143019996.
* Phosphatidylethanolamine => 1-Acyl-sn-glycero-3-phosphoethanolamine. Phosphatidylethanolamine + H2O <=> 1-Acyl-sn-glycero-3-phosphoethanolamine + Fatty acid (R02053, EC 3.1.1.4). Catalysed by calcium-independent phospholipase A2: iPLA2-VIA, 143040052.
* 1-Acyl-sn-glycero-3-phosphoethanolamine => sn-Glycero-3-phosphoethanolamine. 1-Acyl-sn-glycero-3-phosphoethanolamine + H2O <=> Fatty acid + sn-Glycero-3-phosphoethanolamine (R03416, EC 3.1.1.5). Catalysed by lysophospholipid hydrolase: sws.
* 1-Acyl-sn-glycero-3-phosphoethanolamine => Phosphatidylethanolamine. Phosphatidylethanolamine + CoA <=> 1-Acyl-sn-glycero-3-phosphoethanolamine + Acyl-CoA (R04480, EC 2.3.1.23). Catalysed by lysophospholipid acyltransferase 5: nes; lysophospholipid acyltransferase 1/2: oys.
* 2-Acyl-sn-glycero-3-phosphoethanolamine => sn-Glycero-3-phosphoethanolamine. 2-Acyl-sn-glycero-3-phosphoethanolamine + H2O <=> Fatty acid + sn-Glycero-3-phosphoethanolamine (R03417, EC 3.1.1.5). Catalysed by lysophospholipase II: Apt1; lysophospholipid hydrolase: sws.
* Phosphatidylethanolamine => Phosphatidylserine. Phosphatidylethanolamine + L-Serine <=> Phosphatidylserine + Ethanolamine (R07376, EC 2.7.8.29). Catalysed by phosphatidylserine synthase 2: 143032405.
* CDP-diacylglycerol + Phosphatidylglycerol => Cardiolipin. Phosphatidylglycerol + CDP-diacylglycerol <=> Cardiolipin + CMP (R02030, EC 2.7.8.41). Catalysed by cardiolipin synthase (CMP-forming): 143020176.
* Monolysocardiolipin => Cardiolipin. Acyl-CoA + Monolysocardiolipin <=> CoA + Cardiolipin (R09037, EC 2.3.1.-). Catalysed by lysocardiolipin and lysophospholipid acyltransferase: 143034415.
* 1-Acylglycerophosphoinositol => 1-Phosphatidyl-D-myo-inositol. Acyl-CoA + 1-Acylglycerophosphoinositol <=> CoA + 1-Phosphatidyl-D-myo-inositol (R09034, EC 2.3.1.-). Catalysed by lysocardiolipin and lysophospholipid acyltransferase: 143034415; lysophospholipid acyltransferase 7: frj (143025467).
* 1-Acyl-sn-glycero-3-phosphoserine => Phosphatidylserine. Acyl-CoA + 1-Acyl-sn-glycero-3-phosphoserine <=> CoA + Phosphatidylserine (R09035, EC 2.3.1.-). Catalysed by lysophospholipid acyltransferase 5: nes; lysophospholipid acyltransferase 1/2: oys.
* 1-Acyl-sn-glycero-3-phosphoglycerol => Phosphatidylglycerol. Acyl-CoA + 1-Acyl-sn-glycero-3-phosphoglycerol <=> CoA + Phosphatidylglycerol (R09036, EC 2.3.1.-). Catalysed by lysophosphatidylcholine acyltransferase / lyso-PAF acetyltransferase: LPCAT; lysocardiolipin and lysophospholipid acyltransferase: 143034415.

Name of this pathway: Glycerophospholipid metabolism - Oratosquilla oratoria (Japanese mantis shrimp)
KEGG pathway oot00564
Class: Metabolism > Lipid metabolism

## Modules complete in this genome
* Phosphatidylethanolamine (PE) biosynthesis, ethanolamine => PE (M00092)
